L-serine biosynthesis in Flavobacterium omnivorum

Class: Amino-acid biosynthesis. Proteins placed by automatic annotation (unreviewed entries).

Sub-pathway: L-serine from 3-phospho-D-glycerate
Step 2 of 3: phosphoserine transaminase (EC 2.6.1.52). Genes: serC (SAMN04488062_105125, A0A1G8AQG6)
  O-phospho-L-serine + 2-oxoglutarate = 3-phosphooxypyruvate + L-glutamate [RHEA:14329]
  4-(phosphooxy)-L-threonine + 2-oxoglutarate = (R)-3-hydroxy-2-oxo-4-phosphooxybutanoate + L-glutamate [RHEA:16573]
Step 3 of 3: phosphoserine phosphatase (EC 3.1.3.3). Genes: SAMN04488062_101358 (A0A1G7W7N1)
  O-phospho-L-serine + H2O = L-serine + phosphate [RHEA:21208]
  O-phospho-D-serine + H2O = D-serine + phosphate [RHEA:24873]
